Organism: Solanum tuberosum
Source: MapMan bin assignment (Mercator4 v7, UniTato)

Genes assigned to this bin (4):
Soltu.DM.02G004620, Soltu.DM.02G012380, Soltu.DM.02G020880, Soltu.DM.11G004290

MapMan bin: 22 > 7 > 1 > 6
Identifier: 22.7.1.6
Parent bin: Vesicle trafficking > vesicle tethering > RAB-GTPase activities
